Organism: Streptomyces tsukubensis NRRL18488. Proteins placed by automatic annotation (unreviewed entries).

Other members. Genes: STSU_007465 (I2N832)

Pathway: methylamine degradation (one-carbon metabolism) in Streptomyces tsukubensis NRRL18488.
